L-histidine biosynthesis in Dickeya fangzhongdai

Class: Amino-acid biosynthesis. Proteins placed by automatic annotation (unreviewed entries).

Sub-pathway: L-histidine from 5-phospho-alpha-D-ribose 1-diphosphate
Step 1 of 9: ATP phosphoribosyltransferase (EC 2.4.2.17). Genes: hisG (CVE23_10135, A0A2K8QLP0)
  1-(5-phospho-beta-D-ribosyl)-ATP + diphosphate = 5-phospho-alpha-D-ribose 1-diphosphate + ATP [RHEA:18473]
Step 3 of 9: phosphoribosyl-AMP cyclohydrolase (EC 3.5.4.19); phosphoribosyl-ATP diphosphatase (EC 3.6.1.31). Genes: hisI (CVE23_10100, A0A2K8QML0)
  1-(5-phospho-beta-D-ribosyl)-5'-AMP + H2O = 1-(5-phospho-beta-D-ribosyl)-5-[(5-phospho-beta-D-ribosylamino)methylideneamino]imidazole-4-carboxamide [RHEA:20049]
  1-(5-phospho-beta-D-ribosyl)-ATP + H2O = 1-(5-phospho-beta-D-ribosyl)-5'-AMP + diphosphate + H(+) [RHEA:22828]
Step 4 of 9: 1-(5-phosphoribosyl)-5-[(5-phosphoribosylamino)methylideneamino]imidazole-4-carboxamide isomerase (EC 5.3.1.16). Genes: hisA (CVE23_10110, A0A2K8QLA0)
  1-(5-phospho-beta-D-ribosyl)-5-[(5-phospho-beta-D-ribosylamino)methylideneamino]imidazole-4-carboxamide = 5-[(5-phospho-1-deoxy-D-ribulos-1-ylimino)methylamino]-1-(5-phospho-beta-D-ribosyl)imidazole-4-carboxamide [RHEA:15469]
Step 5 of 9: imidazole glycerol-phosphate synthase (EC 4.3.2.10). Genes: hisF (CVE23_10105, A0A2K8QLB8)
  5-[(5-phospho-1-deoxy-D-ribulos-1-ylimino)methylamino]-1-(5-phospho-beta-D-ribosyl)imidazole-4-carboxamide + L-glutamine = D-erythro-1-(imidazol-4-yl)glycerol 3-phosphate + 5-amino-1-(5-phospho-beta-D-ribosyl)imidazole-4-carboxamide + L-glutamate + H(+) [RHEA:24793]
Step 5 of 9: imidazole glycerol-phosphate synthase (EC 4.3.2.10); glutaminase (EC 3.5.1.2). Genes: hisH (CVE23_10115, A0A2K8QMQ9)
  5-[(5-phospho-1-deoxy-D-ribulos-1-ylimino)methylamino]-1-(5-phospho-beta-D-ribosyl)imidazole-4-carboxamide + L-glutamine = D-erythro-1-(imidazol-4-yl)glycerol 3-phosphate + 5-amino-1-(5-phospho-beta-D-ribosyl)imidazole-4-carboxamide + L-glutamate + H(+) [RHEA:24793]
  L-glutamine + H2O = L-glutamate + NH4(+) [RHEA:15889]
Step 6 of 9: imidazoleglycerol-phosphate dehydratase (EC 4.2.1.19); histidinol-phosphatase (EC 3.1.3.15). Genes: hisB (CVE23_10120, A0A2K8QLA7)
  D-erythro-1-(imidazol-4-yl)glycerol 3-phosphate = 3-(imidazol-4-yl)-2-oxopropyl phosphate + H2O [RHEA:11040]
  L-histidinol phosphate + H2O = L-histidinol + phosphate [RHEA:14465]
Step 7 of 9: histidinol-phosphate transaminase (EC 2.6.1.9). Genes: hisC (CVE23_10125, A0A2K8QNK0)
  L-histidinol phosphate + 2-oxoglutarate = 3-(imidazol-4-yl)-2-oxopropyl phosphate + L-glutamate [RHEA:23744]
Step 9 of 9: histidinol dehydrogenase (EC 1.1.1.23). Genes: hisD (CVE23_10130, A0A2K8QLA9)
  L-histidinol + 2 NAD(+) + H2O = L-histidine + 2 NADH + 3 H(+) [RHEA:20641]
